Organism: Aegilops tauschii
Source: MapMan bin assignment (PLAZA 5.0)

VRN/FIS/EMF core subcomplexes (8):
AET4Gv20482900, AET7Gv20234600, AET0Gv20006100, AET5Gv20878800, AET7Gv20769300, AET2Gv20002600, AET7Gv20324600, AET5Gv20447300

Associated protein factors (12):
AET1Gv20221500, AET2Gv20548200, AET2Gv20977600, AET3Gv20494600, AET3Gv20500500, AET3Gv20523400, AET3Gv20932200, AET5Gv20123700, AET5Gv20261300, AET5Gv20877400, AET6Gv20324000, AET6Gv20684500

MapMan bin: Chromatin organisation > post-translational histone modification > histone lysine methylation > class-I histone methyltransferase activities > PRC2 histone methylation complex
Identifier: 12.3.3.2.1
Parent bin: Chromatin organisation > post-translational histone modification > histone lysine methylation > class-I histone methyltransferase activities
Child terms with annotated genes: Chromatin organisation > post-translational histone modification > histone lysine methylation > class-I histone methyltransferase activities > PRC2 histone methylation complex > VRN/FIS/EMF core subcomplexes (8); Chromatin organisation > post-translational histone modification > histone lysine methylation > class-I histone methyltransferase activities > PRC2 histone methylation complex > associated protein factors (12)
